Phytohormone action > signalling peptides > CRP (cysteine-rich-peptide) category > EPF/EPFL-peptide activity
Durio zibethinus, MapMan bin assignment (PLAZA 5.0)

Identifier: 11.10.2.3
Parent bin: Phytohormone action > signalling peptides > CRP (cysteine-rich-peptide) category
Child terms with annotated genes: Phytohormone action > signalling peptides > CRP (cysteine-rich-peptide) category > EPF/EPFL-peptide activity > EPF/EPFL-precursor polypeptide (22); Phytohormone action > signalling peptides > CRP (cysteine-rich-peptide) category > EPF/EPFL-peptide activity > ERF-peptide receptor (ER) (3); Phytohormone action > signalling peptides > CRP (cysteine-rich-peptide) category > EPF/EPFL-peptide activity > EPF-peptide receptor (TMM) (5)

Phytohormone action > signalling peptides > CRP (cysteine-rich-peptide) category > EPF/EPFL-peptide activity > EPF/EPFL-precursor polypeptide (22):
Duzib264G0507, Duzib052G1138, Duzib116G0078, Duzib235G0544, Duzib192G0219, Duzib168G0418, Duzib212G0870, Duzib235G0719, Duzib187G1316, Duzib211G0506, Duzib116G0552, Duzib041G0175, Duzib138G0498, Duzib264G0209, Duzib168G0869, Duzib093G1310, Duzib248G0643, Duzib147G0342, Duzib133G0939, Duzib168G0259, Duzib187G0465, Duzib150G0496

Phytohormone action > signalling peptides > CRP (cysteine-rich-peptide) category > EPF/EPFL-peptide activity > ERF-peptide receptor (ER) (3):
- Duzib084G0899
- Duzib150G0716
- Duzib187G0762

Phytohormone action > signalling peptides > CRP (cysteine-rich-peptide) category > EPF/EPFL-peptide activity > EPF-peptide receptor (TMM) (5):
Duzib147G0894, Duzib160G0425, Duzib192G0084, Duzib235G0027, Duzib235G1403
